Organism: Musa acuminata
Source: MapMan bin assignment (PLAZA 5.0)

Genes assigned to this bin (2):
- Ma09_g16500
- Ma03_g08900

MapMan bin: DNA damage response > nucleotide excision repair (NER) > multi-functional TFIIh complex > CAK kinase module > cyclin-dependent kinase subunit
Identifier: 14.6.3.1.3
Parent bin: DNA damage response > nucleotide excision repair (NER) > multi-functional TFIIh complex > CAK kinase module
